A KEGG organism pathway
Organism: Coffea arabica (coffee) (Eukaryotes > Plants > Eudicots > Madder family)
Projected from a reference pathway through KEGG orthologs, so not all of it need apply to this organism.
Only part of this genome's gene assignments is listed here.

Reactions
* GTP => 2,5-Diamino-6-(5-phospho-D-ribosylamino)pyrimidin-4(3H)-one. GTP + 4 H2O <=> Formate + 2,5-Diamino-6-(5-phospho-D-ribosylamino)pyrimidin-4(3H)-one + 2 Orthophosphate (R00425, EC 3.5.4.25). Catalysed by 3,4-dihydroxy 2-butanone 4-phosphate synthase / GTP cyclohydrolase II: 113726614, 113731635.
* 5-Amino-6-(5'-phospho-D-ribitylamino)uracil => 5-Amino-6-(1-D-ribitylamino)uracil. 5-Amino-6-(5'-phospho-D-ribitylamino)uracil + H2O <=> 5-Amino-6-(1-D-ribitylamino)uracil + Orthophosphate (R07280, EC 3.1.3.104). Catalysed by FMN hydrolase / 5-amino-6-(5-phospho-D-ribitylamino)uracil phosphatase: 113708745.
* D-Ribulose 5-phosphate => L-3,4-Dihydroxybutan-2-one 4-phosphate. D-Ribulose 5-phosphate <=> L-3,4-Dihydroxybutan-2-one 4-phosphate + Formate (R07281, EC 4.1.99.12). Catalysed by 3,4-dihydroxy 2-butanone 4-phosphate synthase / GTP cyclohydrolase II: 113726614, 113731635.
* Riboflavin => FMN. ATP + Riboflavin <=> ADP + FMN (R00549, EC 2.7.1.26). Catalysed by riboflavin kinase / FMN hydrolase: 113689528.
* FMN => Riboflavin. FMN + H2O <=> Riboflavin + Orthophosphate (R00548, EC 3.1.3.102, 3.1.3.2). Catalysed by tartrate-resistant acid phosphatase type 5: 113719122; FMN hydrolase / 5-amino-6-(5-phospho-D-ribitylamino)uracil phosphatase: 113708745; riboflavin kinase / FMN hydrolase: 113689528.
* FAD => FMN. FAD + H2O <=> AMP + FMN (R00160, EC 3.6.1.9). Catalysed by ectonucleotide pyrophosphatase/phosphodiesterase family member 1/3: 113694036.

Name of this pathway: Riboflavin metabolism - Coffea arabica (coffee)
KEGG pathway carb00740
Class: Metabolism > Metabolism of cofactors and vitamins
